Organism: Punica granatum
Source: MapMan bin assignment (PLAZA 5.0)

Genes assigned to this bin (1):
- PGR004G1960

MapMan bin: Nucleotide metabolism > purines > extracellular ATP > nucleoside hydrolase (NSH3)
Identifier: 6.1.6.4
Parent bin: Nucleotide metabolism > purines > extracellular ATP
